Lipoprotein biosynthesis (N-acyl transfer) in Micromonospora palomenae

Class: Protein modification. Proteins placed by automatic annotation (unreviewed entries).

Member: apolipoprotein N-acyltransferase (EC 2.3.1.269). Genes: lnt (FHX75_111089, A0A561WVP5)
  N-terminal S-1,2-diacyl-sn-glyceryl-L-cysteinyl-[lipoprotein] + a glycerophospholipid = N-acyl-S-1,2-diacyl-sn-glyceryl-L-cysteinyl-[lipoprotein] + a 2-acyl-sn-glycero-3-phospholipid + H(+) [RHEA:48228]
